Organism: Salarias fasciatus. Proteins placed by automatic annotation (unreviewed entries).

Sub-pathway: D-glyceraldehyde 3-phosphate and acetaldehyde from 2-deoxy-alpha-D-ribose 1-phosphate
Step 2 of 2: deoxyribose-phosphate aldolase (EC 4.1.2.4). Genes: dera (A0A672H612)
  2-deoxy-D-ribose 5-phosphate = D-glyceraldehyde 3-phosphate + acetaldehyde [RHEA:12821]

Pathway: 2-deoxy-D-ribose 1-phosphate degradation (carbohydrate degradation) in Salarias fasciatus.
